Cell cycle organisation > DNA replication > elongation > single-stranded-DNA binding RPA complex > component RPA1
Durio zibethinus, MapMan bin assignment (PLAZA 5.0)

Identifier: 13.2.3.5.1
Parent bin: Cell cycle organisation > DNA replication > elongation > single-stranded-DNA binding RPA complex

Genes assigned to this bin (5):
- Duzib068G0648
- Duzib084G0695
- Duzib168G1443
- Duzib205G0152
- Duzib205G1830
